Lysine metabolism in Glaciecola punicea ACAM 611
Subsystem of EMBL GEMs Glaciecola punicea ACAM 611, a genome-scale metabolic model of Glaciecola punicea ACAM 611. It holds 6 reactions and 5 genes.
The model file names no subsystems; reactions are grouped by the subsystem or pathway that their identifiers have in BiGG, VMH, KEGG or MetaCyc, so a group may be only a fragment of its pathway.

1. Lysine oxygenase (LYSMO), EC 1.13.12.2
   L-Lysine + O2 → CO2 + H+ + H2O + 5-Aminopentanamide  (cytosol)

2. APENTAMAH, EC 3.5.1.30
   H2O + 5-Aminopentanamide → 5-Aminopentanoate + Ammonia  (cytosol)
   Genes: WP_006006832.1

3. 5-aminopentanoate:2-oxoglutarate aminotransferase (APTNAT), EC 2.6.1.48
   2-Oxoglutarate + 5-Aminopentanoate ⇌ L-Glutamate + 5-Oxopentanoate  (cytosol)

4. Glutarate-semialdehyde:NAD+ oxidoreductase (OXPTNDH), EC 1.2.1.20
   H2O + Nicotinamide adenine dinucleotide + 5-Oxopentanoate → 2 H+ + Nicotinamide adenine dinucleotide - reduced + Glutarate  (cytosol)
   Genes: WP_006002803.1 or WP_006007234.1 or WP_006007438.1

5. Glutaryl-CoA synthetase (GLCOAS), EC 6.2.1.6
   ATP + Coenzyme A + Glutarate → ADP + Phosphate + Glutaryl-CoA  (cytosol)
   Genes: WP_040520326.1

6. Glutaryl-CoA dehydrogenase (citosol) (GLUTCOADHc), EC 1.3.99.7
   Flavin adenine dinucleotide oxidized + H+ + Glutaryl-CoA → Crotonoyl-CoA + CO2 + Flavin adenine dinucleotide reduced  (cytosol)